Arginine and proline metabolism in Slackia equolifaciens DSM 24851
Subsystem of AGORA2 Slackia equolifaciens DSM 24851, a genome-scale metabolic model of Slackia equolifaciens DSM 24851, version 2.01. It holds 15 reactions and 17 genes.

1. 5-deoxyadenosine nuclosidase
   5-Deoxyadenosine + H2O -> 5-deoxyribose + Adenine  (cytosol)

2. acetylornithine transaminase, EC 2.6.1.11
   N(2)-acetyl-L-ornithine + 2-Oxoglutarate <-> 2-acetamido-5-oxopentanoate + L-glutamate  (cytosol)
   Genes: Slackia_equolifaciens_DSM_24851__.RAST.CDS.352

3. glutamate 5-kinase, EC 2.7.2.11
   ATP + L-glutamate -> ADP + L-Glutamate 5-phosphate  (cytosol)
   Genes: Slackia_equolifaciens_DSM_24851__.RAST.CDS.1437

4. Glutamate-5-semialdehyde dehydrogenase, reversible, EC 1.2.1.41
   L-Glutamate 5-phosphate + H+ + NADPH <-> L-Glutamate 5-semialdehyde + NADP+ + phosphate  (cytosol)
   Genes: Slackia_equolifaciens_DSM_24851__.RAST.CDS.1436

5. ornithine transacetylase, EC 2.3.1.35
   N(2)-acetyl-L-ornithine + L-glutamate <-> N-acetyl-L-glutamate(2-) + Ornithine  (cytosol)
   Genes: Slackia_equolifaciens_DSM_24851__.RAST.CDS.354

6. acetylglutamate kinase, EC 2.7.2.8
   N-acetyl-L-glutamate(2-) + ATP -> N-acetyl-L-gamma-glutamyl phosphate(3-) + ADP  (cytosol)
   Genes: Slackia_equolifaciens_DSM_24851__.RAST.CDS.353

7. amidase, EC 3.5.1.4
   4-Guanidinobutanamide + H2O -> 4-Guanidinobutanoate + Ammonium  (cytosol)
   Genes: Slackia_equolifaciens_DSM_24851__.RAST.CDS.2307

8. amidase, EC 3.5.1.4
   H2O + 2-Phenylacetamide -> Ammonium + phenylacetate  (cytosol)
   Genes: Slackia_equolifaciens_DSM_24851__.RAST.CDS.2307

9. amidase, EC 3.5.1.4
   Acetamide + H2O -> Acetate + Ammonium  (cytosol)
   Genes: Slackia_equolifaciens_DSM_24851__.RAST.CDS.2307

10. amidase, EC 3.5.1.4
   Acrylamide + H2O -> acrylate + Ammonium  (cytosol)
   Genes: Slackia_equolifaciens_DSM_24851__.RAST.CDS.2307

11. Arginine deiminase, EC 3.5.3.6
   L-arginine + H2O -> L-citrulline + Ammonium  (cytosol)
   Genes: Slackia_equolifaciens_DSM_24851__.RAST.CDS.1112

12. Carbamate kinase, EC 2.7.2.2
   ATP + CO2 + Ammonium <-> ADP + Carbamoyl phosphate + 2 H+  (cytosol)
   Genes: Slackia_equolifaciens_DSM_24851__.RAST.CDS.241 or Slackia_equolifaciens_DSM_24851__.RAST.CDS.702 or Slackia_equolifaciens_DSM_24851__.RAST.CDS.178 or Slackia_equolifaciens_DSM_24851__.RAST.CDS.2473 or Slackia_equolifaciens_DSM_24851__.RAST.CDS.2329

13. L-Erythro-4-Hydroxyglutamate:2-Oxoglutarate Aminotransferase, EC 2.6.1.1
   2-Oxoglutarate + erythro-4-hydroxy-L-glutamate(1-) -> 4-hydroxy-2-oxoglutarate(2-) + L-glutamate  (cytosol)
   Genes: Slackia_equolifaciens_DSM_24851__.RAST.CDS.791 or Slackia_equolifaciens_DSM_24851__.RAST.CDS.1160 or Slackia_equolifaciens_DSM_24851__.RAST.CDS.1769 or Slackia_equolifaciens_DSM_24851__.RAST.CDS.580

14. L-ProlineNADP+ 5-oxidoreductase, EC 1.5.1.2
   NADP+ + L-proline <-> 1-Pyrroline-5-carboxylate + 2 H+ + NADPH  (cytosol)
   Genes: Slackia_equolifaciens_DSM_24851__.RAST.CDS.1332

15. L-ProlineNAD+ 5-Oxidoreductase, EC 1.5.1.2, 1.5.99.8
   NAD+ + L-proline -> 1-Pyrroline-5-carboxylate + 2 H+ + NADH  (cytosol)
   Genes: Slackia_equolifaciens_DSM_24851__.RAST.CDS.1332

Genes: Slackia_equolifaciens_DSM_24851__.RAST.CDS.353, Slackia_equolifaciens_DSM_24851__.RAST.CDS.352, Slackia_equolifaciens_DSM_24851__.RAST.CDS.2307, Slackia_equolifaciens_DSM_24851__.RAST.CDS.1112, Slackia_equolifaciens_DSM_24851__.RAST.CDS.241, Slackia_equolifaciens_DSM_24851__.RAST.CDS.702, Slackia_equolifaciens_DSM_24851__.RAST.CDS.178, Slackia_equolifaciens_DSM_24851__.RAST.CDS.2473, Slackia_equolifaciens_DSM_24851__.RAST.CDS.2329, Slackia_equolifaciens_DSM_24851__.RAST.CDS.791, Slackia_equolifaciens_DSM_24851__.RAST.CDS.1160, Slackia_equolifaciens_DSM_24851__.RAST.CDS.1769, Slackia_equolifaciens_DSM_24851__.RAST.CDS.580, Slackia_equolifaciens_DSM_24851__.RAST.CDS.1436, Slackia_equolifaciens_DSM_24851__.RAST.CDS.1437, Slackia_equolifaciens_DSM_24851__.RAST.CDS.354, Slackia_equolifaciens_DSM_24851__.RAST.CDS.1332